L-proline degradation into L-glutamate in Francisella frigiditurris

Class: Amino-acid degradation. Proteins placed by automatic annotation (unreviewed entries).

Sub-pathway: L-glutamate from L-proline
Step 2 of 2: L-glutamate gamma-semialdehyde dehydrogenase (EC 1.2.1.88); proline dehydrogenase (EC 1.5.5.2). Genes: KX01_1579 (A0A1J0KUN4)
  L-glutamate 5-semialdehyde + NAD(+) + H2O = L-glutamate + NADH + 2 H(+) [RHEA:30235]
  L-proline + a quinone = (S)-1-pyrroline-5-carboxylate + a quinol + H(+) [RHEA:23784]
